Path2Models BMID000000141901: Steroid degradation
Organism: Cupriavidus pinatubonensis (strain JMP134 / LMG 1197)
11 reactions and 15 genes.
The model assigns no subsystems; reactions are grouped by the KEGG pathway of their KEGG reaction, so a group may be only a fragment of its pathway. Arrows are two-way because the pipeline did not curate directions.

- H(+) + 3-Hydroxy-5,9,17-trioxo-4,5:9,10-disecoandrosta-1(10),2-dien-4-oate <=> 3,4-dihydroxy-9,10-secoandrosta-1,3,5(10)-triene-9,17-dione + dioxygen in the intracellular. 3,4-Dihydroxy-9,10-secoandrosta-1,3,5(10)-triene-9,17-dione:oxygen 4,5-oxidoreductase (decyclizing) (EC 1.13.11.25), encoded by Reut_A1557 or MetaCyc_GIW3_1574_MONOMER. KEGG R04597.
- H(+) + H2O + 3,4-dihydroxy-9,10-secoandrosta-1,3,5(10)-triene-9,17-dione + flavin mononucleotide <=> FMNH2 + dioxygen + 3-hydroxy-9,10-secoandrosta-1,3,5(10)-triene-9,17-dione in the intracellular. 3-hydroxy-9,10-secoandrosta-1,3,5(10)-triene-9,17-dione,FMNH2:oxygen oxidoreductase (EC 1.14.14.12), encoded by Reut_A1542 or MetaCyc_GIW3_1559_MONOMER. KEGG R09819.
- 3-hydroxy-9,10-secoandrosta-1,3,5(10)-triene-9,17-dione <=> 9alpha-hydroxyandrosta-1,4-diene-3,17-dione in the intracellular. R09885, no gene assigned. KEGG R09885.
- H2O + 9alpha-hydroxyandrosta-1,4-diene-3,17-dione + NAD(+) <=> H(+) + NADH(2-) + androsta-1,4-diene-3,17-dione + dioxygen in the intracellular. androsta-1,4-diene-3,17-dione,NADH:oxygen oxidoreductase (9alpha-hydroxylating) (EC 1.14.13.142), encoded by Reut_A1546 or Reut_A1576 or MetaCyc_GIW3_1593_MONOMER. KEGG R09860.
- androstenedione + an oxidized electron acceptor <=> AH2 + androsta-1,4-diene-3,17-dione in the intracellular. androstenedione:acceptor Delta1-oxidoreductase (EC 1.3.99.4), encoded by Reut_A1543 or MetaCyc_GIW3_1560_MONOMER. KEGG R09884.
- H(+) + NADH(2-) + androstenedione <=> testosterone + NAD(+) in the intracellular. Testosterone:NAD+ 17-oxidoreductase (EC 1.1.1.239, 1.1.1.51, 1.1.1.62, 1.1.1.63), encoded by Reut_A1545 or Reut_A1552. KEGG R01836.
- H(+) + NADH(2-) + 5alpha-androstane-3,17-dione <=> epiandrosterone + NAD(+) in the intracellular. epiandrosterone:NAD+ oxidoreductase (EC 1.1.1.51), encoded by Reut_A1545 or Reut_A1552. KEGG R09956.
- H(+) + NADH(2-) + 5-androstene-3,17-dione <=> dehydroepiandrosterone + NAD(+) in the intracellular. dehydroepiandrosterone:NAD+ oxidoreductase (EC 1.1.1.145, 1.1.1.51), encoded by Reut_A1545 or Reut_A1552. KEGG R09957.
- H(+) + androstenedione + NADPH <=> testosterone + NADP(+) in the intracellular. Testosterone:NADP+ 17-oxidoreductase (EC 1.1.1.239, 1.1.1.51, 1.1.1.62, 1.1.1.63, 1.1.1.64), encoded by Reut_A1545 or Reut_A1552. KEGG R01838.
- H2O + 3-Hydroxy-5,9,17-trioxo-4,5:9,10-disecoandrosta-1(10),2-dien-4-oate <=> H(+) + 2-Hydroxy-cis-hex-2,4-dienoate + 9,17-dioxo-1,2,3,4,10,19-hexanorandrostan-5-oate in the intracellular. 4,5:9,10-diseco-3-hydroxy-5,9,17-trioxoandrosta-1(10),2-diene-4-oate hydrolase ( (2Z,4Z)-2-hydroxyhexa-2,4-dienoate-forming) (EC 3.7.1.17), encoded by Reut_A1513 or MetaCyc_GIW3_1530_MONOMER. KEGG R09883.
- androstenedione <=> 5-androstene-3,17-dione in the intracellular. 5-androstene-3,17-dione delta5-delta4-isomerase (EC 5.3.3.1), encoded by Reut_A1514 or MetaCyc_GIW3_1531_MONOMER. KEGG R09955.